Pathway: Glycolysis / Gluconeogenesis - Hymenobacter latericius
KEGG pathway hyq00010
Organism: Hymenobacter latericius (Prokaryotes > Bacteria > Bacteroidota > Hymenobacter)
Genes are placed on KEGG's reference pathway by orthology. The organism may not use every step.
Only part of this genome's gene assignments is listed here.
Class: Metabolism > Carbohydrate metabolism

Glycolysis is the process of converting glucose into pyruvate and generating small amounts of ATP (energy) and NADH (reducing power). It is a central pathway that produces important precursor metabolites: six-carbon compounds of glucose-6P and fructose-6P and three-carbon compounds of glycerone-P, glyceraldehyde-3P, glycerate-3P, phosphoenolpyruvate, and pyruvate. Acetyl-CoA, another important precursor metabolite, is produced by oxidative decarboxylation of pyruvate. When the enzyme genes of this pathway are examined in completely sequenced genomes, the reaction steps of three-carbon compounds from glycerone-P to pyruvate form a conserved core module, which is found in almost all organisms and which sometimes contains operon structures in bacterial genomes. Gluconeogenesis is a synthesis pathway of glucose from noncarbohydrate precursors. It is essentially a reversal of glycolysis with minor variations of alternative paths.

Gluconeogenesis, oxaloacetate => fructose-6P (module M00003, complete in this genome)
1) Oxaloacetate => Phosphoenolpyruvate. ATP + Oxaloacetate <=> ADP + Phosphoenolpyruvate + CO2 (R00341, EC 4.1.1.49). Catalysed by phosphoenolpyruvate carboxykinase (ATP): pckA (OIS50_03970).
2) Phosphoenolpyruvate <=> 2-Phospho-D-glycerate. Reaction R00658.
3) 2-Phospho-D-glycerate <=> 3-Phospho-D-glycerate (R01518, EC 5.4.2.12). Catalysed by 2,3-bisphosphoglycerate-independent phosphoglycerate mutase: gpmI (OIS50_14630).
4) 3-Phospho-D-glycerate <=> 3-Phospho-D-glyceroyl phosphate. Reaction R01512.
5) 3-Phospho-D-glyceroyl phosphate <=> D-Glyceraldehyde 3-phosphate. D-Glyceraldehyde 3-phosphate + Orthophosphate + NAD+ <=> 3-Phospho-D-glyceroyl phosphate + NADH + H+ (R01061, EC 1.2.1.12). Catalysed by glyceraldehyde 3-phosphate dehydrogenase (phosphorylating): gap (OIS50_03420).
6) D-Glyceraldehyde 3-phosphate <=> Glycerone phosphate (R01015, EC 5.3.1.1). Catalysed by triosephosphate isomerase (TIM): tpiA (OIS50_17205).
7) Glycerone phosphate + D-Glyceraldehyde 3-phosphate <=> D-Fructose 1,6-bisphosphate. D-Fructose 1,6-bisphosphate <=> Glycerone phosphate + D-Glyceraldehyde 3-phosphate (R01068, EC 4.1.2.13). Catalysed by fructose-bisphosphate aldolase, class II: fbaA (OIS50_10475); fructose-bisphosphate aldolase, class I: OIS50_18830.
8) D-Fructose 1,6-bisphosphate => D-Fructose 6-phosphate. D-Fructose 1,6-bisphosphate + H2O <=> D-Fructose 6-phosphate + Orthophosphate (R00762, EC 3.1.3.11). Catalysed by fructose-1,6-bisphosphatase I: OIS50_05320, fbp (OIS50_06555).

Glycolysis (Embden-Meyerhof pathway), glucose => pyruvate (module M00001, partly present)
1) alpha-D-Glucose => alpha-D-Glucose 6-phosphate. Reaction R01786 or R02189 or R09085.
2) alpha-D-Glucose 6-phosphate <=> D-Fructose 6-phosphate. Reaction R13199.
3) D-Fructose 6-phosphate => D-Fructose 1,6-bisphosphate. ATP + D-Fructose 6-phosphate <=> ADP + D-Fructose 1,6-bisphosphate (R00756, EC 2.7.1.11). Catalysed by 6-phosphofructokinase 1: pfkA (OIS50_03060).
4) D-Fructose 1,6-bisphosphate <=> Glycerone phosphate + D-Glyceraldehyde 3-phosphate. Reaction R01068 (fbaA, OIS50_18830), as in step 7 of module M00003.
5) Glycerone phosphate <=> D-Glyceraldehyde 3-phosphate. Reaction R01015 (tpiA), as in step 6 of module M00003.
6) D-Glyceraldehyde 3-phosphate <=> 3-Phospho-D-glyceroyl phosphate. Reaction R01061 (gap), as in step 5 of module M00003.
7) 3-Phospho-D-glyceroyl phosphate <=> 3-Phospho-D-glycerate. Reaction R01512.
8) 3-Phospho-D-glycerate <=> 2-Phospho-D-glycerate. Reaction R01518 (gpmI), as in step 3 of module M00003.
9) 2-Phospho-D-glycerate <=> Phosphoenolpyruvate. Reaction R00658.
10) Phosphoenolpyruvate => Pyruvate. ATP + Pyruvate <=> ADP + Phosphoenolpyruvate (R00200, EC 2.7.1.40). Catalysed by pyruvate kinase: pyk (OIS50_10510).

Further reactions
- Pyruvate + Thiamin diphosphate => 2-(alpha-Hydroxyethyl)thiamine diphosphate. Pyruvate + Thiamin diphosphate <=> 2-(alpha-Hydroxyethyl)thiamine diphosphate + CO2 (R00014, EC 1.2.4.1). Catalysed by pyruvate dehydrogenase E1 component subunit alpha: pdhA (OIS50_15215).
- 2-(alpha-Hydroxyethyl)thiamine diphosphate + Enzyme N6-(lipoyl)lysine <=> [Dihydrolipoyllysine-residue acetyltransferase] S-acetyldihydrolipoyllysine + Thiamin diphosphate (R03270, EC 1.2.4.1). Catalysed by pyruvate dehydrogenase E1 component subunit alpha: pdhA.
- Enzyme N6-(dihydrolipoyl)lysine <=> Enzyme N6-(lipoyl)lysine. Enzyme N6-(dihydrolipoyl)lysine + NAD+ <=> Enzyme N6-(lipoyl)lysine + NADH + H+ (R07618, EC 1.8.1.4). Catalysed by dihydrolipoyl dehydrogenase: lpdA (OIS50_09140), lpdA (OIS50_13010).
- Pyruvate <=> Phosphoenolpyruvate. ATP + Pyruvate + H2O <=> AMP + Phosphoenolpyruvate + Orthophosphate (R00199, EC 2.7.9.2). Catalysed by pyruvate, water dikinase: OIS50_01480.
- Acetate => Acetyl-CoA. ATP + Acetate + CoA <=> AMP + Diphosphate + Acetyl-CoA (R00235, EC 6.2.1.1). Catalysed by acetyl-CoA synthetase: acs (OIS50_06220).
- Acetaldehyde <=> Acetate. Acetaldehyde + NAD+ + H2O <=> Acetate + NADH + H+ (R00710, EC 1.2.1.3). Catalysed by aldehyde dehydrogenase (NAD+): OIS50_12885.
- Acetaldehyde <=> Acetate. Acetaldehyde + NADP+ + H2O <=> Acetate + NADPH + H+ (R00711, EC 1.2.1.-). Catalysed by aldehyde dehydrogenase: OIS50_10815.
- Ethanol <=> Acetaldehyde. Ethanol + NADP+ <=> Acetaldehyde + NADPH + H+ (R00746, EC 1.1.1.2). Catalysed by alcohol dehydrogenase (NADP+): OIS50_11180.
- D-Glucose 1-phosphate <=> alpha-D-Glucose 6-phosphate (R00959, EC 5.4.2.2). Catalysed by phosphoglucomutase: OIS50_02100.

Modules complete in this genome
- Gluconeogenesis, oxaloacetate => fructose-6P (M00003)
